L-lysine biosynthesis via DAP pathway in Bifidobacterium stellenboschense

Class: Amino-acid biosynthesis. Proteins placed by automatic annotation (unreviewed entries).

Sub-pathway: (S)-tetrahydrodipicolinate from L-aspartate
Step 1 of 4: aspartate kinase (EC 2.7.2.4). Genes: BSTEL_2168 (A0A087D9G9)
  L-aspartate + ATP = 4-phospho-L-aspartate + ADP [RHEA:23776]
Step 3 of 4: 4-hydroxy-tetrahydrodipicolinate synthase (EC 4.3.3.7). Genes: dapA (BSTEL_1146, A0A087DKR3)
  L-aspartate 4-semialdehyde + pyruvate = (2S,4S)-4-hydroxy-2,3,4,5-tetrahydrodipicolinate + H2O + H(+) [RHEA:34171]
Step 4 of 4: 4-hydroxy-tetrahydrodipicolinate reductase (EC 1.17.1.8). Genes: dapB (BSTEL_1145, A0A087DKR2)
  (S)-2,3,4,5-tetrahydrodipicolinate + NADP(+) + H2O = (2S,4S)-4-hydroxy-2,3,4,5-tetrahydrodipicolinate + NADPH + H(+) [RHEA:35331]
  (S)-2,3,4,5-tetrahydrodipicolinate + NAD(+) + H2O = (2S,4S)-4-hydroxy-2,3,4,5-tetrahydrodipicolinate + NADH + H(+) [RHEA:35323]

Sub-pathway: LL-2,6-diaminopimelate from (S)-tetrahydrodipicolinate (succinylase route)
Step 1 of 3: 2,3,4,5-tetrahydropyridine-2,6-dicarboxylate N-succinyltransferase (EC 2.3.1.117). Genes: dapD (BSTEL_1124, A0A087DX23)
  (S)-2,3,4,5-tetrahydrodipicolinate + succinyl-CoA + H2O = (S)-2-succinylamino-6-oxoheptanedioate + CoA [RHEA:17325]

Sub-pathway: DL-2,6-diaminopimelate from LL-2,6-diaminopimelate
Step 1 of 1: diaminopimelate epimerase (EC 5.1.1.7). Genes: dapF (BSTEL_1505, A0A087DFN1)
  (2S,6S)-2,6-diaminopimelate = meso-2,6-diaminopimelate [RHEA:15393]

Sub-pathway: L-lysine from DL-2,6-diaminopimelate
Step 1 of 1: diaminopimelate decarboxylase (EC 4.1.1.20). Genes: lysA (BSTEL_1640, A0A087DT38)
  meso-2,6-diaminopimelate + H(+) = L-lysine + CO2 [RHEA:15101]
